Ectoine biosynthesis in Thiopseudomonas denitrificans

Class: Amine and polyamine biosynthesis. Proteins placed by automatic annotation (unreviewed entries).

Sub-pathway: L-ectoine from L-aspartate 4-semialdehyde
Step 1 of 3: diaminobutyrate--2-oxoglutarate transaminase (EC 2.6.1.76). Genes: DFQ45_102320 (A0A4R6U013)
  L-2,4-diaminobutanoate + 2-oxoglutarate = L-aspartate 4-semialdehyde + L-glutamate [RHEA:11160]
Step 2 of 3: diaminobutyrate acetyltransferase (EC 2.3.1.178). Genes: ectA (DFQ45_102319, A0A4V3D5D3)
  L-2,4-diaminobutanoate + acetyl-CoA = (2S)-4-acetamido-2-aminobutanoate + CoA + H(+) [RHEA:16901]
Step 3 of 3: ectoine synthase (EC 4.2.1.108). Genes: ectC (DFQ45_102321, A0A4R6U4X3)
  (2S)-4-acetamido-2-aminobutanoate = L-ectoine + H2O [RHEA:17281]
